# Protein biosynthesis > organelle machinery > translation termination > peptide chain release factor (PrfB)

Organism: Coffea canephora
Source: MapMan bin assignment (PLAZA 5.0)

Genes assigned to this bin (3):
- Cc02_g34960
- Cc06_g18400
- Cc09_g03960

Identifier: 17.7.5.2
Parent bin: Protein biosynthesis > organelle machinery > translation termination
